IMP biosynthesis via salvage pathway in Rhabdonatronobacter sediminivivens

Class: Purine metabolism. Proteins placed by automatic annotation (unreviewed entries).

Sub-pathway: IMP from hypoxanthine
Step 1 of 1: hypoxanthine phosphoribosyltransferase (EC 2.4.2.8). Genes: hpt (HUK65_09075, A0A7Z0HZH6)
  GMP + diphosphate = guanine + 5-phospho-alpha-D-ribose 1-diphosphate [RHEA:25424]
  IMP + diphosphate = hypoxanthine + 5-phospho-alpha-D-ribose 1-diphosphate [RHEA:17973]
